One subsystem of KBase model GCF_000981545.1, a genome-scale metabolic model of Candidatus Filomicrobium marinum: 84 reactions and 11 genes.
The model file names no subsystems; reactions are grouped by the subsystem or pathway that their identifiers have in BiGG, VMH, KEGG or MetaCyc, so a group may be only a fragment of its pathway.

- H2O + 1-Acyl-sn-glycero-3-phosphoethanolamine hexadec-9-enoyl <=> H+ + Glycerophosphoethanolamine + hexadecenoate in the cytosol. Lysophospholipase L1 (2-acylglycerophosphoethanolamine, n-C16:1) (periplasm) (EC 3.1.1.5), encoded by YBN1229_RS10560.
- H2O + 2-Acyl-sn-glycero-3-phosphoethanolamine dodecanoyl <=> H+ + Glycerophosphoethanolamine + ddca in the cytosol. Lysophospholipase L2 (2-acylglycerophosphoethanolamine, n-C12:0) (EC 3.1.1.5), encoded by YBN1229_RS10560.
- H2O + L-2-Lysophosphatidylethanolamine <=> H+ + Glycerophosphoethanolamine + octadecenoate in the cytosol. Lysophospholipase L1 (2-acylglycerophosphoethanolamine, n-C18:1) (periplasm) (EC 3.1.1.5), encoded by YBN1229_RS10560.
- H2O + 2-Acyl-sn-glycero-3-phosphoethanolamine (n-C16:0) <=> H+ + Palmitate + Glycerophosphoethanolamine in the cytosol. Lysophospholipase L2 (2-acylglycerophosphoethanolamine, n-C16:0) (EC 3.1.1.5), encoded by YBN1229_RS10560.
- H2O + 1-hexadecanoyl-sn-glycerol 3-phosphate <=> 2 H+ + Glycerol-3-phosphate + Palmitate in the cytosol. Lysophospholipase L1 (2-acylglycerophosphotidate, n-C16:0) (periplasm) (EC 3.1.1.5), encoded by YBN1229_RS10560.
- H2O + 2-dodecanoyl-sn-glycerol 3-phosphate <=> 2 H+ + Glycerol-3-phosphate + ddca in the cytosol. Lysophospholipase L2 (2-acylglycerophosphotidate, n-C12:0) (EC 3.1.1.5), encoded by YBN1229_RS10560.
- H2O + 1-dodecanoyl-sn-glycerol 3-phosphate <=> H+ + Glycerol-3-phosphate + ddca in the cytosol. Lysophospholipase L1 (2-acylglycerophosphotidate, n-C12:0) (periplasm) (EC 3.1.1.5), encoded by YBN1229_RS10560.
- H2O + 2-octadec-11-enoyl-sn-glycerol 3-phosphate <=> 2 H+ + Glycerol-3-phosphate + octadecenoate in the cytosol. Lysophospholipase L2 (2-acylglycerophosphotidate, n-C18:1) (EC 3.1.1.5), encoded by YBN1229_RS10560.
- H2O + 1-octadec-11-enoyl-sn-glycerol 3-phosphate <=> 2 H+ + Glycerol-3-phosphate + octadecenoate in the cytosol. Lysophospholipase L1 (2-acylglycerophosphotidate, n-C18:1) (periplasm) (EC 3.1.1.5), encoded by YBN1229_RS10560.
- NADP + Glycerol-3-phosphate <=> NADPH + H+ + Glycerone-phosphate in the cytosol. sn-Glycerol-3-phosphate:NADP+ 2-oxidoreductase (EC 1.1.1.94), encoded by YBN1229_RS05375.
- NAD + Glycerol-3-phosphate <=> NADH + H+ + Glycerone-phosphate in the cytosol. sn-Glycerol-3-phosphate:NAD+ 2-oxidoreductase (EC 1.1.1.8, 1.1.1.94), encoded by YBN1229_RS05375.
- H+ + Glycerol-3-phosphate + Octadecanoyl-ACP => ACP + 1-octadecanoyl-sn-glycerol 3-phosphate in the cytosol. glycerol-3-phosphate acyltransferase (C18:0) (EC 2.3.1.15), encoded by YBN1229_RS12030 and YBN1229_RS01615.
- H2O + 1-octadecanoyl-sn-glycerol 3-phosphate <=> H+ + Glycerol-3-phosphate + ocdca in the cytosol. Lysophospholipase L1 (2-acylglycerophosphotidate, n-C18:0) (periplasm) (EC 3.1.1.5), encoded by YBN1229_RS10560.
- Glycerol-3-phosphate + CDP-1,2-dihexadecanoylglycerol <=> CMP + Phosphatidylglycerophosphate dihexadecanoyl in the cytosol. Phosphatidylglycerol synthase (n-C16:0) (EC 2.7.8.5), encoded by YBN1229_RS00365 and YBN1229_RS17875.
- Glycerol-3-phosphate + CDP-1,2-dioctadec-11-enoylglycerol <=> CMP + Phosphatidylglycerophosphate dioctadec-11-enoyl in the cytosol. Phosphatidylglycerol synthase (n-C18:1) (EC 2.7.8.5), encoded by YBN1229_RS00365 and YBN1229_RS17875.
- H2O + 2-octadecanoyl-sn-glycerol 3-phosphate <=> 2 H+ + Glycerol-3-phosphate + ocdca in the cytosol. Lysophospholipase L2 (2-acylglycerophosphotidate, n-C18:0) (EC 3.1.1.5), encoded by YBN1229_RS10560.
- H2O + 2-hexadec-9-enoyl-sn-glycerol 3-phosphate <=> 2 H+ + Glycerol-3-phosphate + hexadecenoate in the cytosol. Lysophospholipase L2 (2-acylglycerophosphotidate, n-C16:1) (EC 3.1.1.5), encoded by YBN1229_RS10560.
- Glycerol-3-phosphate + Dodecanoyl-ACP => ACP + 1-dodecanoyl-sn-glycerol 3-phosphate in the cytosol. glycerol-3-phosphate acyltransferase (C12:0) (EC 2.3.1.15), encoded by YBN1229_RS12030 and YBN1229_RS01615.
- H+ + Dodecanoyl-ACP + 1-dodecanoyl-sn-glycerol 3-phosphate => ACP + 1,2-didodecanoyl-sn-glycerol 3-phosphate in the cytosol. 1-tetradecanoyl-sn-glycerol 3-phosphate O-acyltransferase (n-C12:0) (EC 2.3.1.51), encoded by YBN1229_RS07295 and YBN1229_RS10115.
- CTP + 1,2-didodecanoyl-sn-glycerol 3-phosphate <=> PPi + H+ + CDP-1,2-didodecanoylglycerol in the cytosol. CDP-diacylglycerol synthetase (n-C12:0) (EC 2.7.7.41), encoded by YBN1229_RS13460.
- Glycerol-3-phosphate + CDP-1,2-didodecanoylglycerol <=> CMP + Phosphatidylglycerophosphate didodecanoyl in the cytosol. Phosphatidylglycerol synthase (n-C12:0) (EC 2.7.8.5), encoded by YBN1229_RS00365 and YBN1229_RS17875.
- Glycerol-3-phosphate + CDP-1,2-dioctadecanoylglycerol <=> CMP + Phosphatidylglycerophosphate dioctadecanoyl in the cytosol. Phosphatidylglycerol synthase (n-C18:0) (EC 2.7.8.5), encoded by YBN1229_RS00365 and YBN1229_RS17875.
- H2O + Phosphatidylglycerophosphate dioctadecanoyl => Phosphate + H+ + Phosphatidylglycerol dioctadecanoyl in the cytosol. phosphatidylglycerol phosphate phosphatase (n-C18:0) (EC 3.1.3.27), no gene assigned.
- H2O + 2-hexadecanoyl-sn-glycerol 3-phosphate <=> 2 H+ + Glycerol-3-phosphate + Palmitate in the cytosol. Lysophospholipase L2 (2-acylglycerophosphotidate, n-C16:0) (EC 3.1.1.5), encoded by YBN1229_RS10560.
- Glycerol-3-phosphate + Myristoyl-ACP => ACP + 1-tetradecanoyl-sn-glycerol 3-phosphate in the cytosol. glycerol-3-phosphate acyltransferase (C14:0) (EC 2.3.1.15), encoded by YBN1229_RS12030 and YBN1229_RS01615.
- H+ + Myristoyl-ACP + 1-tetradecanoyl-sn-glycerol 3-phosphate => ACP + 1,2-ditetradecanoyl-sn-glycerol 3-phosphate in the cytosol. 1-tetradecanoyl-sn-glycerol 3-phosphate O-acyltransferase (n-C14:0) (EC 2.3.1.51), encoded by YBN1229_RS07295 and YBN1229_RS10115.
- CTP + 1,2-ditetradecanoyl-sn-glycerol 3-phosphate <=> PPi + H+ + CDP-1,2-ditetradecanoylglycerol in the cytosol. CDP-diacylglycerol synthetase (n-C14:0) (EC 2.7.7.41), encoded by YBN1229_RS13460.
- Glycerol-3-phosphate + CDP-1,2-ditetradecanoylglycerol <=> CMP + Phosphatidylglycerophosphate ditetradecanoyl in the cytosol. Phosphatidylglycerol synthase (n-C14:0) (EC 2.7.8.5), encoded by YBN1229_RS00365 and YBN1229_RS17875.
- H2O + 1-tetradecanoyl-sn-glycerol 3-phosphate <=> H+ + Glycerol-3-phosphate + Myristic acid in the cytosol. Lysophospholipase L1 (2-acylglycerophosphotidate, n-C14:0) (periplasm) (EC 3.1.1.5), encoded by YBN1229_RS10560.
- 2 H+ + Glycerol-3-phosphate + Octadecenoyl-ACP => ACP + 1-octadec-11-enoyl-sn-glycerol 3-phosphate in the cytosol. glycerol-3-phosphate acyltransferase (C18:1) (EC 2.3.1.15), encoded by YBN1229_RS12030 and YBN1229_RS01615.
- H+ + Octadecenoyl-ACP + 1-octadec-11-enoyl-sn-glycerol 3-phosphate => ACP + 1,2-dioctadec-11-enoyl-sn-glycerol 3-phosphate in the cytosol. 1-octadec-7-enoyl-sn-glycerol 3-phosphate O-acyltransferase (n-C18:1) (EC 2.3.1.51), encoded by YBN1229_RS07295 and YBN1229_RS10115.
- CTP + 1,2-dioctadec-11-enoyl-sn-glycerol 3-phosphate <=> PPi + H+ + CDP-1,2-dioctadec-11-enoylglycerol in the cytosol. CDP-diacylglycerol synthetase (n-C18:1) (EC 2.7.7.41), encoded by YBN1229_RS13460.
- Glycerol-3-phosphate + CDP-1,2-ditetradec-7-enoylglycerol <=> CMP + Phosphatidylglycerophosphate ditetradec-7-enoyl in the cytosol. Phosphatidylglycerol synthase (n-C14:1) (EC 2.7.8.5), encoded by YBN1229_RS00365 and YBN1229_RS17875.
- H2O + 2-tetradecanoyl-sn-glycerol 3-phosphate <=> 2 H+ + Glycerol-3-phosphate + Myristic acid in the cytosol. Lysophospholipase L2 (2-acylglycerophosphotidate, n-C14:0) (EC 3.1.1.5), encoded by YBN1229_RS10560.
- 2 H+ + Glycerol-3-phosphate + Tetradecenoyl-ACP => ACP + 1-tetradec-7-enoyl-sn-glycerol 3-phosphate in the cytosol. glycerol-3-phosphate acyltransferase (C14:1) (EC 2.3.1.15), encoded by YBN1229_RS12030 and YBN1229_RS01615.
- H2O + 1-tetradec-7-enoyl-sn-glycerol 3-phosphate => 2 H+ + Glycerol-3-phosphate + tetradecenoate in the cytosol. Lysophospholipase L1 (2-acylglycerophosphotidate, n-C14:1) (periplasm) (EC 3.1.1.5), encoded by YBN1229_RS10560.
- 2 H+ + Glycerol-3-phosphate + Hexadecenoyl-ACP => ACP + 1-hexadec-9-enoyl-sn-glycerol 3-phosphate in the cytosol. glycerol-3-phosphate acyltransferase (C16:1) (EC 2.3.1.15), encoded by YBN1229_RS12030 and YBN1229_RS01615.
- H+ + Hexadecenoyl-ACP + 1-hexadec-9-enoyl-sn-glycerol 3-phosphate => ACP + 1,2-dihexadec-9-enoyl-sn-glycerol 3-phosphate in the cytosol. 1-hexadec-7-enoyl-sn-glycerol 3-phosphate O-acyltransferase (n-C16:1) (EC 2.3.1.51), encoded by YBN1229_RS07295 and YBN1229_RS10115.
- CTP + 1,2-dihexadec-9-enoyl-sn-glycerol 3-phosphate <=> PPi + H+ + CDP-1,2-dihexadec-9-enoylglycerol in the cytosol. CDP-diacylglycerol synthetase (n-C16:1) (EC 2.7.7.41), encoded by YBN1229_RS13460.
- Glycerol-3-phosphate + CDP-1,2-dihexadec-9-enoylglycerol <=> CMP + Phosphatidylglycerophosphate dihexadec-9-enoyl in the cytosol. Phosphatidylglycerol synthase (n-C16:1) (EC 2.7.8.5), encoded by YBN1229_RS00365 and YBN1229_RS17875.
- H2O + 1-hexadec-9-enoyl-sn-glycerol 3-phosphate <=> 2 H+ + Glycerol-3-phosphate + hexadecenoate in the cytosol. Lysophospholipase L1 (2-acylglycerophosphotidate, n-C16:1) (periplasm) (EC 3.1.1.5), encoded by YBN1229_RS10560.
- 2 H+ + Glycerol-3-phosphate + Palmitoyl-ACP => ACP + 1-hexadecanoyl-sn-glycerol 3-phosphate in the cytosol. glycerol-3-phosphate acyltransferase (C16:0) (EC 2.3.1.15), encoded by YBN1229_RS12030 and YBN1229_RS01615.
- H+ + Palmitoyl-ACP + 1-hexadecanoyl-sn-glycerol 3-phosphate => ACP + 1,2-dihexadecanoyl-sn-glycerol 3-phosphate in the cytosol. 1-hexadecanoyl-sn-glycerol 3-phosphate O-acyltransferase (n-C16:0) (EC 2.3.1.51), encoded by YBN1229_RS07295 and YBN1229_RS10115.
- CTP + 1,2-dihexadecanoyl-sn-glycerol 3-phosphate <=> PPi + H+ + CDP-1,2-dihexadecanoylglycerol in the cytosol. CDP-diacylglycerol synthetase (n-C16:0) (EC 2.7.7.41), encoded by YBN1229_RS13460.
- H2O + 1-Acyl-sn-glycero-3-phosphoglycerol hexadec-9-enoyl <=> H+ + Glycerophosphoglycerol + hexadecenoate in the cytosol. Lysophospholipase L1 (2-acylglycerophosphoglycerol, n-C16:1) (periplasm) (EC 3.1.1.5), encoded by YBN1229_RS10560.
- H2O + Glycerophosphoglycerol => H+ + Glycerol-3-phosphate + Glycerol in the cytosol. Glycerophosphodiester phosphodiesterase (Glycerophosphoglycerol) (EC 3.1.4.46), encoded by YBN1229_RS01550.
- H2O + 2-Acyl-sn-glycero-3-phosphoglycerol dodecanoyl <=> H+ + ddca + Glycerophosphoglycerol in the cytosol. Lysophospholipase L2 (2-acylglycerophosphoglycerol, n-C12:0) (EC 3.1.1.5), encoded by YBN1229_RS10560.
- H2O + 1-Acyl-sn-glycero-3-phosphoethanolamine dodecanoyl <=> H+ + Glycerophosphoethanolamine + ddca in the cytosol. Lysophospholipase L1 (2-acylglycerophosphoethanolamine, n-C12:0) (periplasm) (EC 3.1.1.5), encoded by YBN1229_RS10560.
- H2O + 2-Acyl-sn-glycero-3-phosphoethanolamine octadec-11-enoyl <=> H+ + Glycerophosphoethanolamine + octadecenoate in the cytosol. Lysophospholipase L2 (2-acylglycerophosphoethanolamine, n-C18:1) (EC 3.1.1.5), encoded by YBN1229_RS10560.
- H2O + 2-Acyl-sn-glycero-3-phosphoethanolamine tetradecanoyl <=> H+ + Glycerophosphoethanolamine + Myristic acid in the cytosol. Lysophospholipase L2 (2-acylglycerophosphoethanolamine, n-C14:0) (EC 3.1.1.5), encoded by YBN1229_RS10560.
- H2O + 2-Acyl-sn-glycero-3-phosphoethanolamine (n-C18:0) <=> H+ + Glycerophosphoethanolamine + ocdca in the cytosol. Lysophospholipase L2 (2-acylglycerophosphoethanolamine, n-C18:0) (EC 3.1.1.5), encoded by YBN1229_RS10560.
- H2O + 1-Acyl-sn-glycero-3-phosphoethanolamine tetradecanoyl <=> H+ + Glycerophosphoethanolamine + Myristic acid in the cytosol. Lysophospholipase L1 (2-acylglycerophosphoethanolamine, n-C14:0) (periplasm) (EC 3.1.1.5), encoded by YBN1229_RS10560.
- H2O + Glycerophosphoethanolamine => H+ + Glycerol-3-phosphate + Aminoethanol in the cytosol. sn-Glycero-3-phosphoethanolamine glycerophosphohydrolase (EC 3.1.4.2, 3.1.4.46), encoded by YBN1229_RS01550.
- H2O + 1-Acyl-sn-glycero-3-phosphoethanolamine hexadecanoyl <=> H+ + Palmitate + Glycerophosphoethanolamine in the cytosol. Lysophospholipase L1 (2-acylglycerophosphoethanolamine, n-C16:0) (periplasm) (EC 3.1.1.5), encoded by YBN1229_RS10560.
- H2O + 1-Acyl-sn-glycero-3-phosphoglycerol hexadecanoyl <=> H+ + Palmitate + Glycerophosphoglycerol in the cytosol. Lysophospholipase L1 (2-acylglycerophosphoglycerol, n-C16:0) (periplasm) (EC 3.1.1.5), encoded by YBN1229_RS10560.
- H2O + 2-Acyl-sn-glycero-3-phosphoglycerol hexadecanoyl <=> H+ + Palmitate + Glycerophosphoglycerol in the cytosol. Lysophospholipase L2 (2-acylglycerophosphoglycerol, n-C16:0) (EC 3.1.1.5), encoded by YBN1229_RS10560.
- H2O + 1-Acyl-sn-glycero-3-phosphoglycerol octadecanoyl <=> H+ + ocdca + Glycerophosphoglycerol in the cytosol. Lysophospholipase L1 (2-acylglycerophosphoglycerol, n-C18:0) (periplasm) (EC 3.1.1.5), encoded by YBN1229_RS10560.
- H2O + 2-Acyl-sn-glycero-3-phosphoglycerol octadecanoyl <=> H+ + ocdca + Glycerophosphoglycerol in the cytosol. Lysophospholipase L2 (2-acylglycerophosphoglycerol, n-C18:0) (EC 3.1.1.5), encoded by YBN1229_RS10560.
- H2O + 1-Acyl-sn-glycero-3-phosphoglycerol tetradec-7-enoyl <=> H+ + Glycerophosphoglycerol + tetradecenoate in the cytosol. Lysophospholipase L1 (2-acylglycerophosphoglycerol, n-C14:1) (periplasm) (EC 3.1.1.5), encoded by YBN1229_RS10560.
- H2O + 2-Acyl-sn-glycero-3-phosphoglycerol tetradecanoyl <=> H+ + Glycerophosphoglycerol + Myristic acid in the cytosol. Lysophospholipase L2 (2-acylglycerophosphoglycerol, n-C14:0) (EC 3.1.1.5), encoded by YBN1229_RS10560.
- H2O + 2-Acyl-sn-glycero-3-phosphoglycerol octadec-11-enoyl <=> H+ + Glycerophosphoglycerol + octadecenoate in the cytosol. Lysophospholipase L2 (2-acylglycerophosphoglycerol, n-C18:1) (EC 3.1.1.5), encoded by YBN1229_RS10560.
- H2O + 1-Acyl-sn-glycero-3-phosphoglycerol dodecanoyl <=> H+ + ddca + Glycerophosphoglycerol in the cytosol. Lysophospholipase L1 (2-acylglycerophosphoglycerol, n-C12:0) (periplasm) (EC 3.1.1.5), encoded by YBN1229_RS10560.
- H2O + 1-Acyl-sn-glycero-3-phosphoglycerol tetradecanoyl <=> H+ + Glycerophosphoglycerol + Myristic acid in the cytosol. Lysophospholipase L1 (2-acylglycerophosphoglycerol, n-C14:0) (periplasm) (EC 3.1.1.5), encoded by YBN1229_RS10560.
- H2O + 1-Acyl-sn-glycero-3-phosphoglycerol octadec-11-enoyl <=> H+ + Glycerophosphoglycerol + octadecenoate in the cytosol. Lysophospholipase L1 (2-acylglycerophosphoglycerol, n-C18:1) (periplasm) (EC 3.1.1.5), encoded by YBN1229_RS10560.
- H2O + 2-Acyl-sn-glycero-3-phosphoglycerol hexadec-9-enoyl <=> H+ + Glycerophosphoglycerol + hexadecenoate in the cytosol. Lysophospholipase L2 (2-acylglycerophosphoglycerol, n-C16:1) (EC 3.1.1.5), encoded by YBN1229_RS10560.
- H2O + 2-Acyl-sn-glycero-3-phosphoethanolamine hexadec-9-enoyl <=> H+ + Glycerophosphoethanolamine + hexadecenoate in the cytosol. Lysophospholipase L2 (2-acylglycerophosphoethanolamine, n-C16:1) (EC 3.1.1.5), encoded by YBN1229_RS10560.
- H2O + 1-Acyl-sn-glycero-3-phosphoethanolamine tetradec-7-enoyl <=> H+ + Glycerophosphoethanolamine + tetradecenoate in the cytosol. Lysophospholipase L1 (2-acylglycerophosphoethanolamine, n-C14:1) (periplasm) (EC 3.1.1.5), encoded by YBN1229_RS10560.
- H+ + Tetradecenoyl-ACP + 1-tetradec-7-enoyl-sn-glycerol 3-phosphate => ACP + 1,2-ditetradec-7-enoyl-sn-glycerol 3-phosphate in the cytosol. 1-tetradec-7-enoyl-sn-glycerol 3-phosphate O-acyltransferase (n-C14:1) (EC 2.3.1.51), encoded by YBN1229_RS07295 and YBN1229_RS10115.
- CTP + 1,2-ditetradec-7-enoyl-sn-glycerol 3-phosphate <=> PPi + H+ + CDP-1,2-ditetradec-7-enoylglycerol in the cytosol. CDP-diacylglycerol synthetase (n-C14:1) (EC 2.7.7.41), encoded by YBN1229_RS13460.
- 2 H+ + Octadecanoyl-ACP + 1-octadecanoyl-sn-glycerol 3-phosphate => ACP + 1,2-dioctadecanoyl-sn-glycerol 3-phosphate in the cytosol. 1-octadecanoyl-sn-glycerol 3-phosphate O-acyltransferase (n-C18:0) (EC 2.3.1.51), encoded by YBN1229_RS07295 and YBN1229_RS10115.
- CTP + 1,2-dioctadecanoyl-sn-glycerol 3-phosphate <=> PPi + H+ + CDP-1,2-dioctadecanoylglycerol in the cytosol. CDP-diacylglycerol synthetase (n-C18:0) (EC 2.7.7.41), encoded by YBN1229_RS13460.
- L-Serine + CDP-1,2-dioctadecanoylglycerol => CMP + 2 H+ + phosphatidylserine dioctadecanoyl in the cytosol. Phosphatidylserine syntase (n-C18:0) (EC 2.7.8.8), no gene assigned.
- 2 H+ + phosphatidylserine dioctadecanoyl <=> CO2 + phosphatidylethanolamine dioctadecanoyl in the cytosol. Phosphatidylserine decarboxylase (n-C18:0) (EC 4.1.1.65), encoded by YBN1229_RS18285.
- 2 H+ + phosphatidylserine ditetradecanoyl <=> CO2 + phosphatidylethanolamine ditetradecanoyl in the cytosol. Phosphatidylserine decarboxylase (n-C14:0) (EC 4.1.1.65), encoded by YBN1229_RS18285.
- H2O + Glycerophosphocholine => H+ + Glycerol-3-phosphate + Choline in the cytosol. sn-Glycero-3-phosphocholine glycerophosphohydrolase (EC 3.1.4.2, 3.1.4.46), encoded by YBN1229_RS01550.
- 2 H+ + phosphatidylserine didodecanoyl <=> CO2 + phosphatidylethanolamine didodecanoyl in the cytosol. Phosphatidylserine decarboxylase (n-C12:0) (EC 4.1.1.65), encoded by YBN1229_RS18285.
- 2 H+ + phosphatidylserine dihexadec-9-enoyl <=> CO2 + phosphatidylethanolamine dihexadec-9enoyl in the cytosol. Phosphatidylserine decarboxylase (n-C16:1) (EC 4.1.1.65), encoded by YBN1229_RS18285.
- H2O + 2-Acyl-sn-glycero-3-phosphoglycerol tetradec-7-enoyl => H+ + Glycerophosphoglycerol + tetradecenoate in the cytosol. Lysophospholipase L2 (2-acylglycerophosphoglycerol, n-C14:1) (EC 3.1.1.5), encoded by YBN1229_RS10560.
- 2 H+ + phosphatidylserine dihexadecanoyl <=> CO2 + phosphatidylethanolamine dihexadecanoyl in the cytosol. Phosphatidylserine decarboxylase (n-C16:0) (EC 4.1.1.65), encoded by YBN1229_RS18285.
- H2O + 2-Acyl-sn-glycero-3-phosphoethanolamine tetradec-7-enoyl => H+ + Glycerophosphoethanolamine + tetradecenoate in the cytosol. Lysophospholipase L2 (2-acylglycerophosphoethanolamine, n-C14:1) (EC 3.1.1.5), encoded by YBN1229_RS10560.
- H2O + H+ + L-2-Lysophosphatidylethanolamine => Glycerophosphoethanolamine + ocdca in the cytosol. Lysophospholipase L1 (2-acylglycerophosphoethanolamine, n-C18:0) (periplasm) (EC 3.1.1.5), encoded by YBN1229_RS10560.
- 2 H+ + phosphatidylserine ditetradec-7-enoyl <=> CO2 + phosphatidylethanolamine ditetradec-7-enoyl in the cytosol. Phosphatidylserine decarboxylase (n-C14:1) (EC 4.1.1.65), encoded by YBN1229_RS18285.
- H2O + 2-tetradec-7-enoyl-sn-glycerol 3-phosphate => 2 H+ + Glycerol-3-phosphate + tetradecenoate in the cytosol. Lysophospholipase L2 (2-acylglycerophosphotidate, n-C14:1) (EC 3.1.1.5), encoded by YBN1229_RS10560.
- 2 H+ + phosphatidylserine dioctadec-11-enoyl <=> CO2 + phosphatidylethanolamine dioctadec-11-enoyl in the cytosol. Phosphatidylserine decarboxylase (n-C18:1) (EC 4.1.1.65), encoded by YBN1229_RS18285.

Subsystem: Glycerophospholipid metabolism